EMBL GEMs Lacinutrix jangbogonensis PAMC 27137, a genome-scale metabolic model of Lacinutrix jangbogonensis PAMC 27137: subsystems with one or two reactions
The model file names no subsystems; reactions are grouped by the subsystem or pathway that their identifiers have in BiGG, VMH, KEGG or MetaCyc, so a group may be only a fragment of its pathway.

- (R)-3-Hydroxydecanoyl-[acyl-carrier protein] + CoA <=> Acyl carrier protein + (R)-Hydroxydecanoyl-CoA in the cytosol. 3 Hydroxyacyl ACPCoA Transacylase, no gene assigned.
- 3-Oxodecanoyl-CoA + H+ + NADPH <=> NADP+ + (R)-Hydroxydecanoyl-CoA in the cytosol. 3R  3 Hydroxyacyl CoANADP oxidoreductase (EC 1.1.1.36), no gene assigned.
Subsystem: PHAs Metabolism

- CoA + 3-Oxoadipyl-CoA => Acetyl-CoA + Succinyl-CoA in the cytosol. 3-oxoadipyl-CoA thiolase (EC 2.3.1.174), encoded by WP_034061595.1.
Subsystem: Benzoate degradation

- Crotonoyl-CoA + H+ + NADH => Butanoyl-CoA + NAD+ in the cytosol. Acyl-CoA dehydrogenase (butanoyl-CoA) (EC 1.3.99.2), encoded by WP_034059492.1 or WP_034059822.1.
- H+ + Trans-Hex-2-enoyl-CoA + NADH => Hexanoyl-CoA (n-C6:0CoA) + NAD+ in the cytosol. Acyl-CoA dehydrogenase (hexanoyl-CoA) (EC 1.3.1.44), encoded by WP_034059822.1.
Subsystem: Fatty Acid Degradation

- CoA + H2O => 2 H+ + Pantetheine 4'-phosphate + Adenosine 3',5'-bisphosphate in the cytosol. Acyl Carrier Protein Synthase (EC 3.6.1.-), encoded by WP_034059571.1.
- D-4'-Phosphopantothenate + CTP + L-Cysteine => N-((R)-4-Phosphopantothenoyl)-L-cysteine + CDP + H+ + Phosphate in the cytosol. Phosphopantothenate-cysteine ligase (EC 6.3.2.5), encoded by WP_034057862.1.
Subsystem: Vitamins and Cofactor Biosynthesis

- ATP + CoA + Propionate (n-C3:0) => AMP + Propanoyl-CoA + Diphosphate in the cytosol. Acetyl-CoA synthase (propionate) (EC 6.2.1.17), encoded by WP_034058095.1.
- ATP + Bicarbonate + Propanoyl-CoA => ADP + H+ + (S)-Methylmalonyl-CoA + Phosphate in the cytosol. Propionyl-CoA carboxylase (EC 6.4.1.3), encoded by WP_034058120.1.
Subsystem: Propanoate metabolism

- DAMP + DATP <=> 2 DADP in the cytosol. Adenylate kinase (d form), encoded by WP_081979277.1.
- ATP + H+ + Sulfate => Adenosine 5'-phosphosulfate + Diphosphate in the cytosol. Sulfate adenylyltransferase (EC 2.7.7.4), encoded by WP_034060386.1 and WP_034062715.1.
Subsystem: Nucleotides

- 5-amino-1-(5-phospho-D-ribosyl)imidazole + CO2 <=> 5-amino-1-(5-phospho-D-ribosyl)imidazole-4-carboxylate + H+ in the cytosol. Phosphoribosylaminoimidazole carboxylase (EC 4.1.1.21), encoded by WP_034061983.1 and WP_034061990.1.
Subsystem: IMP Biosynthesis

- D-Glyceraldehyde + H+ + NADPH => Glycerol + NADP+ in the cytosol. Alcohol dehydrogenase  glycerol  NADP (EC 1.1.1.72), encoded by WP_034060248.1.
- D-Glyceraldehyde + H2O + NAD+ => (R)-Glycerate + 2 H+ + NADH in the cytosol. D-Glyceraldehyde dehydrogenase (EC 1.2.1.3), encoded by WP_034059145.1.
Subsystem: Glycerolipid metabolism

- Hydrogen peroxide + Methanol => Formaldehyde + 2 H2O in the cytosol. Peroxidase (multiple substrates) (EC 1.11.1.7), encoded by WP_034059182.1.
- Formaldehyde + H2O + NAD+ => Formate + 2 H+ + NADH in the cytosol. Aldehyde dehydrogenase  formaldehyde  NAD (EC 1.2.1.46), encoded by WP_034058103.1.
Subsystem: Redox Metabolism

- H2O + NAD+ + Indole 3 acetaldehyde => 2 H+ + NADH + Indole 3 acetate in the cytosol. Aldehyde dehydrogenase (indole-3-acetaldehyde, NAD) (EC 1.2.1.3), encoded by WP_034059145.1.
Subsystem: Tryptophan metabolism

- Chorismate + Ammonium => Anthranilate + H+ + H2O + Pyruvate in the cytosol. Anthranilate synthase 2 (EC 4.1.3.27), encoded by WP_034059893.1 and WP_081979226.1.
Subsystem: Phenylalanine, tyrosine and tryptophan biosynthesis

- Ornithine [cytosol] + L-Arginine [extracellular space] <=> L-Arginine [cytosol] + Ornithine [extracellular space]. Arginine/ornithine antiporter, no gene assigned.
Subsystem: ARG transport

- H2O + Choline sulfate => Choline + H+ + Sulfate in the cytosol. CHOLINE-SULFATASE-RXN (EC 3.1.6.6), encoded by WP_081979267.1.
Subsystem: Alternate Carbon and Nitrogen source, Amines and Polyamines Metabolism

- 2 H2O + Cyanophycin (multi-Larginyl-poli [L--aspartic acid]) polimer (n+2) => L-Arginine + L-Aspartate + Cyanophycin (multi-Larginyl-poli [L--aspartic acid]) polimer (n) in the cytosol. Cyanophycinase, encoded by WP_034061104.1.
- L-Arginine + L-Aspartate + 2 ATP + Cyanophycin (multi-Larginyl-poli [L--aspartic acid]) polimer (n) => 2 ADP + 2 H+ + 2 Phosphate + Cyanophycin (multi-Larginyl-poli [L--aspartic acid]) polimer (n+2) in the cytosol. Cyanophycin sinthetase, encoded by WP_034061106.1.
Subsystem: cyanophycin metabolism

- 2 H+ [cytosol] + 0.5 O2 [cytosol] + Menaquinol 7 [cytosol] => H2O [cytosol] + 2 H+ [extracellular space] + Menaquinone 7 [cytosol]. Menaquinol oxidase  71 protons, no gene assigned.
- H+ + NADH + Menaquinone 7 => NAD+ + Menaquinol 7 in the cytosol. NADH dehydrogenase  Menaquinone 7  no proton, encoded by WP_034059560.1.
Subsystem: Membrane bioenergetics

- ATP + Deoxyadenosine => ADP + DAMP + H+ in the cytosol. Deoxyadenosine kinase (EC 2.7.1.76), encoded by WP_034061373.1.
- ATP + Deoxyguanosine => ADP + DGMP + H+ in the cytosol. Deoxyguanosine kinase (EC 2.7.1.113, 2.7.1.145, 2.7.1.74), encoded by WP_034061262.1.
Subsystem: Purine metabolism

- D-Alanine + H2O + O2 => Hydrogen peroxide + Ammonium + Pyruvate in the cytosol. D amino acid oxidase (EC 1.4.3.3), encoded by WP_034061447.1.
- L-Alanine + Reduced glutathione => Cys-Gly + 5 L Glutamyl L alanine in the cytosol. G glutamyltransferase (EC 2.3.2.2), encoded by WP_034058036.1.
Subsystem: Other Amino Acid Metabolism

- 2,3-Dihydrodipicolinate + H+ + NADH <=> NAD+ + 2,3,4,5-Tetrahydrodipicolinate in the cytosol. Dihydrodipicolinate reductase (NADH) reversible (EC 1.3.1.26), encoded by WP_034059646.1.
Subsystem: Lysine biosynthesis

- Dihydroneopterin => Glycolaldehyde + 2 Amino 4 hydroxy 6 hydroxymethyl 7 8 dihydropteridine in the cytosol. Dihydroneopterin aldolase, encoded by WP_034060444.1.
- 4-Aminobenzoate + 2 Amino 4 hydroxy 6 hydroxymethyl 7 8 dihydropteridine => Dihydropteroate + H2O in the cytosol. Dihydropteroate synthase, no gene assigned.
Subsystem: Folate biosynthesis

- (S)-Dihydroorotate + Menaquinone 6 <=> Orotate + Menaquinol 6 in the cytosol. DHORD3 (EC 1.3.3.1), encoded by WP_034057618.1.
Subsystem: UTP/CTP de novo Synthesis

- CoA + 2 H2O + 1,2-Dihydroxy-1,2-dihydrophenylacetyl-CoA => (3S)-3-Hydroxyadipyl-CoA + Acetyl-CoA + H+ + H2 in the cytosol. 1,2-Dihydroxy-1,2-dihydrophenylacetyl-CoA Hydratase/Isomerase/Ketothiolase complex, encoded by WP_034061595.1 and WP_034061597.1 and WP_034061668.1.
Subsystem: Phenylacetyl-CoA pathway

- Farnesyl diphosphate + 7 Isopentenyl diphosphate => 7 Diphosphate + All trans Decaprenyl diphosphate in the cytosol. Decaprenyl synthase (EC 2.5.1.91), encoded by WP_034061235.1.
- Isopentenyl diphosphate + All trans Decaprenyl diphosphate => Diphosphate + Undecaprenyl diphosphate in the cytosol. Undecaprenyl-diphosphate synthase, encoded by WP_034061235.1.
Subsystem: Polyprenyl Metabolism

- ATP + CoA + Hexadecanoate (n-C16:0) => AMP + Palmitoyl-CoA (n-C16:0CoA) + Diphosphate in the cytosol. Fatty acid  CoA ligase  hexadecanoate (EC 6.2.1.3), encoded by WP_034059482.1.
Subsystem: Fatty acid activation

- H2O + Formamide => Formate + Ammonium in the cytosol. FORAMD (EC 3.5.1.49), no gene assigned.
Subsystem: Carbohydrates and related molecules

- Glycine + H+ + Lipoylprotein => CO2 + S Aminomethyldihydrolipoylprotein in the cytosol. Glycine-cleavage complex (EC 1.4.4.2), no gene assigned.
Subsystem: Glycine, serine and threonine metabolism

- 5,6,7,8-Tetrahydrofolate + S Aminomethyldihydrolipoylprotein => 5,10-Methylenetetrahydrofolate + Ammonium + Dihydrolipolprotein in the cytosol. Glycine cleavage complex (EC 2.1.2.10), encoded by WP_034058760.1 or (WP_034058760.1 and WP_034061162.1).
Subsystem: One carbon pool by folate

- 5 L Glutamyl L alanine => L-Alanine + 5-Oxoproline in the cytosol. GGLUCT2, no gene assigned.
Subsystem: Membrane Metabolism

- H2O + Tryptophanyl-beta-D-glucuronide => D-Glucuronate + H+ + L-Tryptophan in the cytosol. Beta-glucuronidase (tryptophanyl), no gene assigned.
- L-Tryptophan + UDP-D-glucuronate <=> UDP + Tryptophanyl-beta-D-glucuronide in the cytosol. Glucuronosyltransferase (tryptophanyl), no gene assigned.
Subsystem: Galactose metabolism

- 3 H2O + Beta-1,3/1,4-glucan (Barley, n=4, Glc beta1->3,4 Glc) => 4 D-Glucose in the cytosol. Glucan hydrolysis by beta-1,4- and beta-1,3 glucosidase, encoded by WP_034058051.1.
- 5 H2O + Beta-1,3/1,4-glucan (Barley, n=6, Glc beta1->3,4 Glc) => 6 D-Glucose in the cytosol. Glucan hydrolysis by beta-1,4- and beta-1,3 glucosidase, encoded by WP_034058051.1.
Subsystem: Glucan Metabolism

- 4-Aminobutanoate [cytosol] + L-Glutamate [extracellular space] <=> L-Glutamate [cytosol] + 4-Aminobutanoate [extracellular space]. 4-aminobutyrate/glutamate antiport, no gene assigned.
Subsystem: Putative Transporters

- H2O + (R)-S-Lactoylglutathione => Reduced glutathione + H+ + D-Lactate in the cytosol. Hydroxyacylglutathione hydrolase (EC 3.1.2.6), encoded by WP_034058074.1.
- Dihydroxyacetone phosphate => Methylglyoxal + Phosphate in the cytosol. Methylglyoxal synthase (EC 4.2.3.3), spontaneous (no gene).
Subsystem: Methylglyoxal Metabolism

- (R)-S-Lactoylglutathione <=> Reduced glutathione + Methylglyoxal in the cytosol. Glyoxalase I; Ni-dependent (EC 4.4.1.5), no gene assigned.
- ATP + D-Ribulose 5-phosphate => ADP + H+ + D-Ribulose 1,5-bisphosphate in the cytosol. Phosphoribulokinase (EC 2.7.1.19), no gene assigned.
Subsystem: Calvin cycle/Pentose phosphate pathway

- CO2 + H2O <=> H+ + Bicarbonate in the cytosol. HCO3 equilibration reaction (EC 4.2.1.1), encoded by WP_034059119.1 or WP_034060472.1 or WP_034060672.1 (can also be spontaneous).
Subsystem: Butanoate metabolism

- Hydroxymethylglutaryl CoA => Acetoacetate + Acetyl-CoA in the cytosol. Hydroxymethylglutaryl-CoA lyase (EC 4.1.3.4), encoded by WP_034057623.1.
Subsystem: Terpenoid backbone biosynthesis

- Acetyl-CoA + 23 H+ + 8 Malonyl-CoA + 16 NADPH => 8 CO2 + 9 CoA + 7 H2O + 16 NADP+ + Octadecanoate (n-C18:0) in the cytosol. B-ketoacyl synthetase (octadecanoate) (EC 2.3.1.41), encoded by WP_034060261.1 and WP_034062010.1.
- Acetyl-CoA + 19 H+ + 7 Malonyl-CoA + 13 NADPH => 7 CO2 + 8 CoA + 6 H2O + Hexadecenoate (n-C16:1) + 13 NADP+ in the cytosol. B-ketoacyl synthetase (n-C16:1), encoded by WP_034060261.1 and WP_034062010.1.
Subsystem: Fatty acid synthesis

- Acetyl-CoA + 20 H+ + 7 Malonyl-CoA + 14 NADPH => 7 CO2 + 8 CoA + 6 H2O + Hexadecanoate (n-C16:0) + 14 NADP+ in the cytosol. B-ketoacyl synthetase (palmitate, n-C16:0) (EC 2.3.1.85), encoded by WP_034060261.1 and WP_034062010.1.
Subsystem: Fatty acid elongation

- D-Lactate + Menaquinone 6 => Pyruvate + Menaquinol 6 in the cytosol. LDH D1, encoded by WP_034058546.1.
Subsystem: Respiratory chain

- 14 H2O + Laminarin (n=30 repeat units, beta -1,3 glc) => 15 Laminaribiose in the extracellular space. Laminarinase (extracellular), encoded by WP_034058051.1.
Subsystem: Laminarine Metabolism

- H+ + Ammonia <=> Ammonium in the cytosol. Ammomnium proton dissociation, spontaneous (no gene).
Subsystem: Other

- ATP + H2O => ADP + H+ + Phosphate in the cytosol. Nucleoside-triphosphatase (ATP) (EC 3.6.4.9), encoded by WP_034057429.1 or WP_034059140.1 or WP_034061400.1.
- ATP + H2O => ADP + H+ + Phosphate in the cytosol. ATP maintenance requirement (EC 3.6.1.15, 3.6.1.3, 3.6.1.5), spontaneous (no gene).
Subsystem: Biomass and maintenance functions

- Nitrate + Reduced thioredoxin => H2O + Nitrite + Oxidized thioredoxin in the cytosol. NTRARz, encoded by WP_034059177.1.
Subsystem: Nitrite metabolism

- ATP + 2 H2O + 5-Oxoproline => ADP + L-Glutamate + H+ + Phosphate in the cytosol. 5-Oxoproline amidohydrolase (ATP-hydrolysing) (ir) (EC 3.5.2.9), no gene assigned.
Subsystem: Glutathione metabolism

- H+ + Pyruvate + Lipoamide => CO2 + S-Acetyldihydrolipoamide in the cytosol. Pyruvate dehydrogenase (lipoamide) (EC 1.2.4.1), encoded by WP_034058686.1.
- CoA + S-Acetyldihydrolipoamide <=> Acetyl-CoA + Dihydrolipoamide in the cytosol. Pyruvate dehydrogenase (dihydrolipoamide) reversible (EC 2.3.1.12), no gene assigned.
Subsystem: Gluconeogenesis

- H2 + O2 + Phenylacetyl-CoA => 1,2-Dihydroxy-1,2-dihydrophenylacetyl-CoA in the cytosol. Phenylacetyl-CoA oxygenase/reductase, no gene assigned.
Subsystem: Phenylalanine metabolism

- ATP + Diphosphate => ADP + Inorganic triphosphate in the cytosol. Polyphosphate kinase, encoded by WP_034057220.1 or WP_034058345.1.
- ATP + Phosphate => ADP + Diphosphate in the cytosol. Polyphosphate kinase, encoded by WP_034057220.1 or WP_034058345.1.
Subsystem: Respiration

- O2 + Pyridoxine => Hydrogen peroxide + Pyridoxal in the cytosol. Pyridoxine oxidase (EC 1.4.3.5), encoded by WP_034058343.1 or WP_034058742.1.
Subsystem: Vitamin B6 metabolism

- 2 Hydrogen peroxide + Pyridoxamine => 2 H2O + Ammonium + 0.5 O2 + Pyridoxal in the cytosol. Pyridoxal oxidase (EC 1.4.3.5), encoded by WP_034058343.1.
Subsystem: Pyridoxine Metabolism

- O2 + D-Ribulose 1,5-bisphosphate => 2-Phosphoglycolate + 3-Phospho-D-glycerate + 2 H+ in the cytosol. Ribulose-bisphosphate carboxylase (EC 4.1.1.39), no gene assigned.
Subsystem: Carbon fixation

- Isochorismate + Succinic semialdehyde => 2-Succinyl-6-hydroxy-2,4-cyclohexadiene-1-carboxylate + Pyruvate in the cytosol. SHCHCS, no gene assigned.
Subsystem: Cofactor Metabolism

- Hydrogen peroxide + Reduced thioredoxin => 2 H2O + Oxidized thioredoxin in the cytosol. Hydrogen peroxide reductase (thioredoxin) (EC 1.11.1.16), encoded by (WP_034059031.1 and WP_034061132.1) or (WP_034059031.1 and WP_034062540.1).
Subsystem: Cofactor and Prosthetic Group Metabolism

- H2O + Xylan (12 backbone units, 3 glcur side chain) => Xylan (4 backbone units, 1 glcur side chain) + Xylan (8 backbone units, 2 glcur side chain) in the extracellular space. Xylanase (endo-acting) (extracellular), encoded by WP_052158376.1.
- H2O + Xylan (8 backbone units, 2 glcur side chain) => 2 Xylan (4 backbone units, 1 glcur side chain) in the extracellular space. Xylanase (endo-acting) (extracellular), encoded by WP_052158376.1.
Subsystem: Xylan Metabolism